Trehalose biosynthesis in Luteimicrobium subarcticum

Class: Glycan biosynthesis. Proteins placed by automatic annotation (unreviewed entries).

Other members. Genes: CLV34_2863 (A0A2M8W419)
